Organism: Cladophialophora bantiana CBS 173.52. Proteins placed by automatic annotation (unreviewed entries).

Sub-pathway: L-tryptophan from chorismate
Step 4 of 5: indole-3-glycerol-phosphate synthase (EC 4.1.1.48); phosphoribosylanthranilate isomerase (EC 5.3.1.24); anthranilate synthase (EC 4.1.3.27). Genes: Z519_06894 (A0A0D2HQG8)
  1-(2-carboxyphenylamino)-1-deoxy-D-ribulose 5-phosphate + H(+) = (1S,2R)-1-C-(indol-3-yl)glycerol 3-phosphate + CO2 + H2O [RHEA:23476]
  N-(5-phospho-beta-D-ribosyl)anthranilate = 1-(2-carboxyphenylamino)-1-deoxy-D-ribulose 5-phosphate [RHEA:21540]
  chorismate + L-glutamine = anthranilate + pyruvate + L-glutamate + H(+) [RHEA:21732]
Step 5 of 5: tryptophan synthase (EC 4.2.1.20). Genes: Z519_10694 (A0A0D2H5R6)
  (1S,2R)-1-C-(indol-3-yl)glycerol 3-phosphate + L-serine = D-glyceraldehyde 3-phosphate + L-tryptophan + H2O [RHEA:10532]

Not placed at a step:
Other members. Genes: Z519_03339 (A0A0D2F226)

Pathway: L-tryptophan biosynthesis (amino-acid biosynthesis) in Cladophialophora bantiana CBS 173.52.
